EMBL GEMs Neptunomonas phycophila CECT 8716: Methionine Metabolism
Organism: Neptunomonas phycophila CECT 8716
15 reactions and 13 genes.
The model file names no subsystems; reactions are grouped by the subsystem or pathway that their identifiers have in BiGG, VMH, KEGG or MetaCyc, so a group may be only a fragment of its pathway.

1. Cystathionine b-lyase, EC 4.4.1.8
   L-Cystathionine + H2O => L-Homocysteine + Ammonium + Pyruvate  (cytosol)
   Genes: WP_075173641.1

2. Homocysteine S-methyltransferase, EC 2.1.1.10
   S-Adenosyl-L-methionine + L-Homocysteine => S-Adenosyl-L-homocysteine + H+ + L-Methionine  (cytosol)
   Genes: WP_075173552.1

3. S-adenosylhomocysteine nucleosidase, EC 3.2.2.9
   S-Adenosyl-L-homocysteine + H2O => Adenine + S-Ribosyl-L-homocysteine  (cytosol)
   Genes: WP_075173496.1

4. S-ribosylhomocysteine cleavage enzyme, EC 4.4.1.21
   S-Ribosyl-L-homocysteine => 4,5-dihydroxy-2,3-pentanedione + L-Homocysteine  (cytosol)
   Genes: FLM49_RS09700

5. 4,5-dihydroxy-2,3-pentanedione cyclization (spontaneous)
   4,5-dihydroxy-2,3-pentanedione => H2O + 4-hydroxy-5-methyl-3(2H)-furanone  (cytosol)
   Genes: none (spontaneous)

6. Methionine synthase, EC 2.1.1.13
   5-Methyltetrahydrofolate + L-Homocysteine => H+ + L-Methionine + 5,6,7,8-Tetrahydrofolate  (cytosol)
   Genes: WP_075173484.1

7. Methionine adenosyltransferase, EC 2.5.1.6
   ATP + H2O + L-Methionine => S-Adenosyl-L-methionine + Phosphate + Diphosphate  (cytosol)
   Genes: metK

8. Methionine g lyase, EC 4.4.1.11
   H2O + L-Methionine => 2-Oxobutanoate + Ammonium + Methanethiol  (cytosol)
   Genes: WP_075172332.1

9. Methionine oxidation (spontaneous)
   Hydrogen peroxide + L-Methionine => H2O + L-Methionine Sulfoxide  (cytosol)
   Genes: none (spontaneous)

10. L-methionine-S-oxide reductase, EC 1.8.4.14
   L-Methionine Sulfoxide + Reduced thioredoxin => H2O + L-Methionine + Oxidized thioredoxin  (cytosol)
   Genes: WP_075171839.1

11. Methionine oxidation 2 (spontaneous)
   Hydrogen peroxide + L-Methionine => H2O + L-methionine-R-sulfoxide  (cytosol)
   Genes: none (spontaneous)

12. L-methionine-R-sulfoxide reductase, EC 1.8.4.14
   L-methionine-R-sulfoxide + Reduced thioredoxin => H2O + L-Methionine + Oxidized thioredoxin  (cytosol)
   Genes: WP_075171839.1 or WP_075174067.1 or (WP_075174067.1 and trxA)

13. METS, EC 2.1.1.13
   5-Methyltetrahydrofolate + L-Homocysteine => L-Methionine + 5,6,7,8-Tetrahydrofolate  (cytosol)
   Genes: WP_075173484.1

14. Homoserine O trans acetylase, EC 2.3.1.31
   Acetyl-CoA + L-Homoserine <=> CoA + O Acetyl L homoserine  (cytosol)
   Genes: metW and WP_075171029.1

15. O acetylhomoserine  thiol  lyase, EC 2.5.1.49
   Hydrogen sulfide + O Acetyl L homoserine => Acetate + H+ + L-Homocysteine  (cytosol)
   Genes: WP_075173605.1

Genes: WP_075173496.1, WP_075173605.1, WP_075173641.1, WP_075173552.1, metW, WP_075171029.1, metK, WP_075172332.1, WP_075173484.1, WP_075171839.1, WP_075174067.1, trxA, FLM49_RS09700